One subsystem of Gut microbiome atlas model msp_1848, a genome-scale metabolic model of unclassified Desulfovibrio (metagenomic species pangenome msp_1848): 3 reactions.
The model file names no subsystems; reactions are grouped by the subsystem or pathway that their identifiers have in BiGG, VMH, KEGG or MetaCyc, so a group may be only a fragment of its pathway.

reaction | equation | compartment | EC | gene rule | PMID
myo-Inositol 1-phosphate phosphahydrolase | H2O + Inositol 1-phosphate → Phosphate + H+ + L-Inositol | cytosol | 3.1.3.25 | - | -
myo-Inositol 4-phosphate phosphahydrolase | H2O + Inositol 4-phosphate → Phosphate + H+ + L-Inositol | cytosol | 3.1.3.25 | - | -
myo-Inositol-hexakisphosphate 6-phosphohydrolase | H2O + Phytate → Phosphate + H+ + Inositol 1,2,3,5,6-pentakisphosphate | cytosol | 3.1.3.26, 3.1.3.62 | - | -

Subsystem: Inositol phosphate metabolism